4-aminobutanoate degradation in Campylorhamphus procurvoides

Class: Amino-acid degradation. Proteins placed by automatic annotation (unreviewed entries).

Member: succinate-semialdehyde dehydrogenase (NAD(+)) (EC 1.2.1.24); succinate-semialdehyde dehydrogenase [NAD(P)(+)] (EC 1.2.1.16). Genes: Aldh5a1 (CAMPRO_R12029, A0A851M7H8)
  succinate semialdehyde + NAD(+) + H2O = succinate + NADH + 2 H(+) [RHEA:13217]
